Protein modification > lipidation > glycophosphatidylinositol (GPI) anchor addition > GPI pre-assembly > GPI N-acetylglucosamine transferase complex > component PIG-H
Marchantia polymorpha, MapMan bin assignment (MapMan store resource 538)

Identifier: 18.3.4.1.1.3
Parent bin: Protein modification > lipidation > glycophosphatidylinositol (GPI) anchor addition > GPI pre-assembly > GPI N-acetylglucosamine transferase complex

Genes assigned to this bin (1):
- mapoly0064s0006
